Organism: Tatumella ptyseos ATCC 33301. Proteins placed by automatic annotation (unreviewed entries).

Sub-pathway: L-serine from 3-phospho-D-glycerate
Step 1 of 3: phosphoglycerate dehydrogenase (EC 1.1.1.95); 2-oxoglutarate reductase (EC 1.1.1.399). Genes: serA (GTPT_3248, A0A085J9N4)
  (2R)-3-phosphoglycerate + NAD(+) = 3-phosphooxypyruvate + NADH + H(+) [RHEA:12641]
  (R)-2-hydroxyglutarate + NAD(+) = 2-oxoglutarate + NADH + H(+) [RHEA:49612]
Step 2 of 3: phosphoserine transaminase (EC 2.6.1.52). Genes: serC (GTPT_2734, A0A085JC06)
  O-phospho-L-serine + 2-oxoglutarate = 3-phosphooxypyruvate + L-glutamate [RHEA:14329]
  4-(phosphooxy)-L-threonine + 2-oxoglutarate = (R)-3-hydroxy-2-oxo-4-phosphooxybutanoate + L-glutamate [RHEA:16573]
Step 3 of 3: phosphoserine phosphatase (EC 3.1.3.3). Genes: serB (GTPT_1108, A0A085JJC9)
  O-phospho-L-serine + H2O = L-serine + phosphate [RHEA:21208]
  O-phospho-D-serine + H2O = D-serine + phosphate [RHEA:24873]

Pathway: L-serine biosynthesis (amino-acid biosynthesis) in Tatumella ptyseos ATCC 33301.
